One subsystem of AGORA2 Klebsiella oxytoca CAV1099, a genome-scale metabolic model of Klebsiella oxytoca CAV1099, version 2.01: 191 reactions and 33 genes (part 2 of 2).
Reactions are grouped by the subsystem they have in other AGORA2 strains.

98. anteisopentadecanoyl-phosphatidylserine decarboxylase, EC 4.1.1.65
   H+ + Phosphatidylserine (12-methyl-tetradecanoyl, anteiso-C15) -> CO2 + Phosphatidylethanolamine (12-methyl-tetradecanoyl, anteiso-C15)  (cytoplasm)
   Genes: Klebsiella_oxytoca_CAV1099__.RAST.CDS.3035

99. anteisoheptadecanoyl-glycerol-3-phosphate O-acyltransferase, EC 2.3.1.15
   fa12coa,Anteiso-C17:0 CoA Anteisoheptadecanoyl-CoA + Glycerol 3-phosphate -> 1-anteisoheptadecanoyl-sn-glycerol 3-phosphate (14-methyl-hexadecanoyl, anteiso-C17) + CoA  (cytoplasm)
   Genes: Klebsiella_oxytoca_CAV1099__.RAST.CDS.3149 or (Klebsiella_oxytoca_CAV1099__.RAST.CDS.4272 and Klebsiella_oxytoca_CAV1099__.RAST.CDS.1247)

100. anteisoheptadecanoyl-1-acylglycerol-3-phosphate O-acyltransferase, EC 2.3.1.51
   1-anteisoheptadecanoyl-sn-glycerol 3-phosphate (14-methyl-hexadecanoyl, anteiso-C17) + fa12coa,Anteiso-C17:0 CoA Anteisoheptadecanoyl-CoA -> CoA + 1,2-dianteisoheptadecanoyl-sn-glycerol 3-phosphate (14-methyl-hexadecanoyl, anteiso-C17)  (cytoplasm)
   Genes: Klebsiella_oxytoca_CAV1099__.RAST.CDS.4300

101. anteisoheptadecanoyl-phosphatidate cytidylyltransferase, EC 2.7.7.41
   CTP + H+ + 1,2-dianteisoheptadecanoyl-sn-glycerol 3-phosphate (14-methyl-hexadecanoyl, anteiso-C17) -> CDP-1,2-dianteisoheptadecanoylglycerol (14-methyl-hexadecanoyl, anteiso-C17) + Diphosphate  (cytoplasm)
   Genes: Klebsiella_oxytoca_CAV1099__.RAST.CDS.2475

102. anteisoheptadecanoyl-CDPdiacylglycerolsn-glycerol-3-phosphate 3-phosphatidyltransferase, EC 2.7.8.5
   CDP-1,2-dianteisoheptadecanoylglycerol (14-methyl-hexadecanoyl, anteiso-C17) + Glycerol 3-phosphate -> CMP + H+ + Phosphatidylglycerophosphate (14-methyl-hexadecanoyl, anteiso-C17)  (cytoplasm)
   Genes: Klebsiella_oxytoca_CAV1099__.RAST.CDS.5739

103. anteisoheptadecanoyl-Phosphatidylglycerophosphate phosphohydrolase, EC 3.1.3.27
   H2O + Phosphatidylglycerophosphate (14-methyl-hexadecanoyl, anteiso-C17) -> Phosphatidylglycerol (14-methyl-hexadecanoyl, anteiso-C17) + phosphate  (cytoplasm)
   Genes: Klebsiella_oxytoca_CAV1099__.RAST.CDS.2245 or Klebsiella_oxytoca_CAV1099__.RAST.CDS.1018

104. anteisoheptadecanoyl-CDPdiacylglycerol-serine O-phosphatidyltransferase, EC 2.7.8.8
   CDP-1,2-dianteisoheptadecanoylglycerol (14-methyl-hexadecanoyl, anteiso-C17) + L-serine -> CMP + H+ + Phosphatidylserine (14-methyl-hexadecanoyl, anteiso-C17)  (cytoplasm)
   Genes: Klebsiella_oxytoca_CAV1099__.RAST.CDS.4986

105. anteisoheptadecanoyl-phosphatidylserine decarboxylase, EC 4.1.1.65
   H+ + Phosphatidylserine (14-methyl-hexadecanoyl, anteiso-C17) -> CO2 + Phosphatidylethanolamine (14-methyl-hexadecanoyl, anteiso-C17)  (cytoplasm)
   Genes: Klebsiella_oxytoca_CAV1099__.RAST.CDS.3035

106. isotetradecanoyl-glycerol-3-phosphate O-acyltransferase, EC 2.3.1.15
   Glycerol 3-phosphate + H+ + fa1coa,Iso-C14:0 CoA Isotetradecanoyl-CoA -> 1-isotetradecanoyl-sn-glycerol 3-phosphate (12-methyl-tridecanoyl, iso-C14) + CoA  (cytoplasm)
   Genes: Klebsiella_oxytoca_CAV1099__.RAST.CDS.3149 or (Klebsiella_oxytoca_CAV1099__.RAST.CDS.1247 and Klebsiella_oxytoca_CAV1099__.RAST.CDS.4272)

107. isotetradecanoyl-1-acylglycerol-3-phosphate O-acyltransferase, EC 2.3.1.51
   1-isotetradecanoyl-sn-glycerol 3-phosphate (12-methyl-tridecanoyl, iso-C14) + fa1coa,Iso-C14:0 CoA Isotetradecanoyl-CoA -> CoA + H+ + 1,2-diisotetradecanoyl-sn-glycerol 3-phosphate (12-methyl-tridecanoyl, iso-C14)  (cytoplasm)
   Genes: Klebsiella_oxytoca_CAV1099__.RAST.CDS.4300

108. isotetradecanoyl-phosphatidate cytidylyltransferase, EC 2.7.7.41
   CTP + H+ + 1,2-diisotetradecanoyl-sn-glycerol 3-phosphate (12-methyl-tridecanoyl, iso-C14) -> CDP-1,2-diisotetradecanoylglycerol (12-methyl-tridecanoyl, iso-C14) + Diphosphate  (cytoplasm)
   Genes: Klebsiella_oxytoca_CAV1099__.RAST.CDS.2475

109. isotetradecanoyl-CDPdiacylglycerolsn-glycerol-3-phosphate 3-phosphatidyltransferase, EC 2.7.8.5
   CDP-1,2-diisotetradecanoylglycerol (12-methyl-tridecanoyl, iso-C14) + Glycerol 3-phosphate -> CMP + H+ + Phosphatidylglycerophosphate (12-methyltridecanoyl, iso-C14)  (cytoplasm)
   Genes: Klebsiella_oxytoca_CAV1099__.RAST.CDS.5739

110. isotetradecanoyl-Phosphatidylglycerophosphate phosphohydrolase, EC 3.1.3.27
   H2O + Phosphatidylglycerophosphate (12-methyltridecanoyl, iso-C14) -> Phosphatidylglycerol (12-methyltridecanoyl, iso-C14) + phosphate  (cytoplasm)
   Genes: Klebsiella_oxytoca_CAV1099__.RAST.CDS.2245 or Klebsiella_oxytoca_CAV1099__.RAST.CDS.1018

111. isotetradecanoyl-CDPdiacylglycerol-serine O-phosphatidyltransferase, EC 2.7.8.8
   CDP-1,2-diisotetradecanoylglycerol (12-methyl-tridecanoyl, iso-C14) + L-serine -> CMP + H+ + Phosphatidylserine (12-methyl-tridecanoyl, iso-C14)  (cytoplasm)
   Genes: Klebsiella_oxytoca_CAV1099__.RAST.CDS.4986

112. isotetradecanoyl-phosphatidylserine decarboxylase, EC 4.1.1.65
   H+ + Phosphatidylserine (12-methyl-tridecanoyl, iso-C14) -> CO2 + Phosphatidylethanolamine (12-methyl-tridecanoyl, iso-C14)  (cytoplasm)
   Genes: Klebsiella_oxytoca_CAV1099__.RAST.CDS.3035

113. isopentadecanoyl-glycerol-3-phosphate O-acyltransferase, EC 2.3.1.15
   Glycerol 3-phosphate + H+ + fa3coa,Iso-C15:0 CoA Isopentadecanoyl-CoA -> 1-isopentadecanoyl-sn-glycerol 3-phosphate (13-methyl-tetradecanoyl, iso-C15) + CoA  (cytoplasm)
   Genes: Klebsiella_oxytoca_CAV1099__.RAST.CDS.3149 or (Klebsiella_oxytoca_CAV1099__.RAST.CDS.4272 and Klebsiella_oxytoca_CAV1099__.RAST.CDS.1247)

114. isopentadecanoyl-1-acylglycerol-3-phosphate O-acyltransferase, EC 2.3.1.51
   1-isopentadecanoyl-sn-glycerol 3-phosphate (13-methyl-tetradecanoyl, iso-C15) + fa3coa,Iso-C15:0 CoA Isopentadecanoyl-CoA -> CoA + H+ + 1,2-diisopentadecanoyl-sn-glycerol 3-phosphate (13-methyl-tetradecanoyl, iso-C15)  (cytoplasm)
   Genes: Klebsiella_oxytoca_CAV1099__.RAST.CDS.4300

115. isopentadecanoyl-phosphatidate cytidylyltransferase, EC 2.7.7.41
   CTP + H+ + 1,2-diisopentadecanoyl-sn-glycerol 3-phosphate (13-methyl-tetradecanoyl, iso-C15) -> CDP-1,2-diisopentadecanoylglycerol (13-methyl-tetradecanoyl, iso-C15) + Diphosphate  (cytoplasm)
   Genes: Klebsiella_oxytoca_CAV1099__.RAST.CDS.2475

116. isopentadecanoyl-CDPdiacylglycerolsn-glycerol-3-phosphate 3-phosphatidyltransferase, EC 2.7.8.5
   CDP-1,2-diisopentadecanoylglycerol (13-methyl-tetradecanoyl, iso-C15) + Glycerol 3-phosphate -> CMP + H+ + Phosphatidylglycerophosphate (13-methyltetradecanoyl, iso-C15)  (cytoplasm)
   Genes: Klebsiella_oxytoca_CAV1099__.RAST.CDS.5739

117. isopentadecanoyl-Phosphatidylglycerophosphate phosphohydrolase, EC 3.1.3.27
   H2O + Phosphatidylglycerophosphate (13-methyltetradecanoyl, iso-C15) -> Phosphatidylglycerol (13-methyltetradecanoyl, iso-C15) + phosphate  (cytoplasm)
   Genes: Klebsiella_oxytoca_CAV1099__.RAST.CDS.2245 or Klebsiella_oxytoca_CAV1099__.RAST.CDS.1018

118. isopentadecanoyl-CDPdiacylglycerol-serine O-phosphatidyltransferase, EC 2.7.8.8
   CDP-1,2-diisopentadecanoylglycerol (13-methyl-tetradecanoyl, iso-C15) + L-serine -> CMP + H+ + Phosphatidylserine (13-methyl-tetradecanoyl, iso-C15)  (cytoplasm)
   Genes: Klebsiella_oxytoca_CAV1099__.RAST.CDS.4986

119. isopentadecanoyl-phosphatidylserine decarboxylase, EC 4.1.1.65
   H+ + Phosphatidylserine (13-methyl-tetradecanoyl, iso-C15) -> CO2 + Phosphatidylethanolamine (13-methyl-tetradecanoyl, iso-C15)  (cytoplasm)
   Genes: Klebsiella_oxytoca_CAV1099__.RAST.CDS.3035

120. isohexadecanoyl-glycerol-3-phosphate O-acyltransferase, EC 2.3.1.15
   Glycerol 3-phosphate + H+ + fa6coa,Iso-C16:0 CoA Isohexadecanoyl-CoA -> 1-isohexadecanoyl-sn-glycerol 3-phosphate (14-methyl-pentadecanoyl, iso-C16) + CoA  (cytoplasm)
   Genes: Klebsiella_oxytoca_CAV1099__.RAST.CDS.3149 or (Klebsiella_oxytoca_CAV1099__.RAST.CDS.4272 and Klebsiella_oxytoca_CAV1099__.RAST.CDS.1247)

121. isohexadecanoyl-1-acylglycerol-3-phosphate O-acyltransferase, EC 2.3.1.51
   1-isohexadecanoyl-sn-glycerol 3-phosphate (14-methyl-pentadecanoyl, iso-C16) + fa6coa,Iso-C16:0 CoA Isohexadecanoyl-CoA -> CoA + H+ + 1,2-diisohexadecanoyl-sn-glycerol 3-phosphate (14-methyl-pentadecanoyl, iso-C16)  (cytoplasm)
   Genes: Klebsiella_oxytoca_CAV1099__.RAST.CDS.4300

122. isohexadecanoyl-phosphatidate cytidylyltransferase, EC 2.7.7.41
   CTP + H+ + 1,2-diisohexadecanoyl-sn-glycerol 3-phosphate (14-methyl-pentadecanoyl, iso-C16) -> CDP-1,2-diisohexadecanoylglycerol (14-methyl-pentadecanoyl, iso-C16) + Diphosphate  (cytoplasm)
   Genes: Klebsiella_oxytoca_CAV1099__.RAST.CDS.2475

123. isohexadecanoyl-CDPdiacylglycerolsn-glycerol-3-phosphate 3-phosphatidyltransferase, EC 2.7.8.5
   CDP-1,2-diisohexadecanoylglycerol (14-methyl-pentadecanoyl, iso-C16) + Glycerol 3-phosphate -> CMP + H+ + Phosphatidylglycerophosphate (14-methylpentadecanoyl, iso-C16)  (cytoplasm)
   Genes: Klebsiella_oxytoca_CAV1099__.RAST.CDS.5739

124. isohexadecanoyl-Phosphatidylglycerophosphate phosphohydrolase, EC 3.1.3.27
   H2O + Phosphatidylglycerophosphate (14-methylpentadecanoyl, iso-C16) -> Phosphatidylglycerol (14-methylpentadecanoyl, iso-C16) + phosphate  (cytoplasm)
   Genes: Klebsiella_oxytoca_CAV1099__.RAST.CDS.2245 or Klebsiella_oxytoca_CAV1099__.RAST.CDS.1018

125. isohexadecanoyl-CDPdiacylglycerol-serine O-phosphatidyltransferase, EC 2.7.8.8
   CDP-1,2-diisohexadecanoylglycerol (14-methyl-pentadecanoyl, iso-C16) + L-serine -> CMP + H+ + Phosphatidylserine (14-methyl-pentadecanoyl, iso-C16)  (cytoplasm)
   Genes: Klebsiella_oxytoca_CAV1099__.RAST.CDS.4986

126. isohexadecanoyl-phosphatidylserine decarboxylase, EC 4.1.1.65
   H+ + Phosphatidylserine (14-methyl-pentadecanoyl, iso-C16) -> CO2 + Phosphatidylethanolamine (14-methyl-pentadecanoyl, iso-C16)  (cytoplasm)
   Genes: Klebsiella_oxytoca_CAV1099__.RAST.CDS.3035

127. isoheptadecanoyl-glycerol-3-phosphate O-acyltransferase, EC 2.3.1.15
   Glycerol 3-phosphate + fa11coa, Iso-C17:0 CoA Isoheptadecanoyl-CoA -> 1-isoheptadecanoyl-sn-glycerol 3-phosphate (15-methyl-hexadecanoyl, iso-C17) + CoA  (cytoplasm)
   Genes: Klebsiella_oxytoca_CAV1099__.RAST.CDS.3149 or (Klebsiella_oxytoca_CAV1099__.RAST.CDS.4272 and Klebsiella_oxytoca_CAV1099__.RAST.CDS.1247)

128. isoheptadecanoyl-1-acylglycerol-3-phosphate O-acyltransferase, EC 2.3.1.51
   1-isoheptadecanoyl-sn-glycerol 3-phosphate (15-methyl-hexadecanoyl, iso-C17) + fa11coa, Iso-C17:0 CoA Isoheptadecanoyl-CoA -> CoA + 1,2-diisoheptadecanoyl-sn-glycerol 3-phosphate (15-methyl-hexadecanoyl, iso-C17)  (cytoplasm)
   Genes: Klebsiella_oxytoca_CAV1099__.RAST.CDS.4300

129. isoheptadecanoyl-phosphatidate cytidylyltransferase, EC 2.7.7.41
   CTP + H+ + 1,2-diisoheptadecanoyl-sn-glycerol 3-phosphate (15-methyl-hexadecanoyl, iso-C17) -> CDP-1,2-diisoheptadecanoylglycerol (15-methyl-hexadecanoyl, iso-C17) + Diphosphate  (cytoplasm)
   Genes: Klebsiella_oxytoca_CAV1099__.RAST.CDS.2475

130. isoheptadecanoyl-CDPdiacylglycerolsn-glycerol-3-phosphate 3-phosphatidyltransferase, EC 2.7.8.5
   CDP-1,2-diisoheptadecanoylglycerol (15-methyl-hexadecanoyl, iso-C17) + Glycerol 3-phosphate -> CMP + H+ + Phosphatidylglycerophosphate (15-methyl-hexadecanoyl, iso-C17)  (cytoplasm)
   Genes: Klebsiella_oxytoca_CAV1099__.RAST.CDS.5739

131. isoheptadecanoyl-Phosphatidylglycerophosphate phosphohydrolase, EC 3.1.3.27
   H2O + Phosphatidylglycerophosphate (15-methyl-hexadecanoyl, iso-C17) -> Phosphatidylglycerol (15-methyl-hexadecanoyl, iso-C17) + phosphate  (cytoplasm)
   Genes: Klebsiella_oxytoca_CAV1099__.RAST.CDS.2245 or Klebsiella_oxytoca_CAV1099__.RAST.CDS.1018

132. isoheptadecanoyl-CDPdiacylglycerol-serine O-phosphatidyltransferase, EC 2.7.8.8
   CDP-1,2-diisoheptadecanoylglycerol (15-methyl-hexadecanoyl, iso-C17) + L-serine -> CMP + H+ + Phosphatidylserine (15-methyl-hexadecanoyl, iso-C17)  (cytoplasm)
   Genes: Klebsiella_oxytoca_CAV1099__.RAST.CDS.4986

133. isoheptadecanoyl-phosphatidylserine decarboxylase, EC 4.1.1.65
   H+ + Phosphatidylserine (15-methyl-hexadecanoyl, iso-C17) -> CO2 + Phosphatidylethanolamine (15-methyl-hexadecanoyl, iso-C17)  (cytoplasm)
   Genes: Klebsiella_oxytoca_CAV1099__.RAST.CDS.3035

134. glycerol-3-phosphate dehydrogenase (NADP), EC 1.1.1.94
   Glycerol 3-phosphate + NADP+ -> Dihydroxyacetone phosphate + H+ + NADPH  (cytoplasm)
   Genes: Klebsiella_oxytoca_CAV1099__.RAST.CDS.3698

135. glycerol-3-phosphate dehydrogenase (ubiquinone-8), EC 1.1.99.5
   Glycerol 3-phosphate + Ubiquinone-8 -> Dihydroxyacetone phosphate + Ubiquinol-8  (cytoplasm)
   Genes: Klebsiella_oxytoca_CAV1099__.RAST.CDS.3897 or (Klebsiella_oxytoca_CAV1099__.RAST.CDS.5339 and Klebsiella_oxytoca_CAV1099__.RAST.CDS.5340)

136. glycerol-3-phosphate dehydrogenase (menaquinone-8), EC 1.1.99.5
   Glycerol 3-phosphate + Menaquinone 8 -> Dihydroxyacetone phosphate + Menaquinol 8  (cytoplasm)
   Genes: Klebsiella_oxytoca_CAV1099__.RAST.CDS.3897 or (Klebsiella_oxytoca_CAV1099__.RAST.CDS.5339 and Klebsiella_oxytoca_CAV1099__.RAST.CDS.5340)

137. glycerol-3-phosphate dehydrogenase (demethylmenaquinone-8), EC 1.1.99.5
   2-Demethylmenaquinone 8 + Glycerol 3-phosphate -> 2-Demethylmenaquinol 8 + Dihydroxyacetone phosphate  (cytoplasm)
   Genes: Klebsiella_oxytoca_CAV1099__.RAST.CDS.3897 or (Klebsiella_oxytoca_CAV1099__.RAST.CDS.5340 and Klebsiella_oxytoca_CAV1099__.RAST.CDS.5339)

138. glycerol 3 phosphate dehydrogenase FAD irreversible
   FAD + Glycerol 3-phosphate -> Dihydroxyacetone phosphate + FADH2  (cytoplasm)
   Genes: Klebsiella_oxytoca_CAV1099__.RAST.CDS.5339 or Klebsiella_oxytoca_CAV1099__.RAST.CDS.3897 or Klebsiella_oxytoca_CAV1099__.RAST.CDS.5340

139. Phosphatidylserine syntase (n-C14:0), EC 2.7.8.8
   CDP-1,2-ditetradecanoylglycerol + L-serine -> CMP + H+ + phosphatidylserine (ditetradecanoyl, n-C14:0)  (cytoplasm)
   Genes: Klebsiella_oxytoca_CAV1099__.RAST.CDS.4986

140. Phosphatidylserine decarboxylase (n-C14:0), EC 4.1.1.65
   H+ + phosphatidylserine (ditetradecanoyl, n-C14:0) -> CO2 + phosphatidylethanolamine (ditetradecanoyl, n-C14:0)  (cytoplasm)
   Genes: Klebsiella_oxytoca_CAV1099__.RAST.CDS.3035

141. diacylglycerol kinase (n-C12:0), EC 2.7.1.107
   1,2-Diacyl-sn-glycerol (didodecanoyl, n-C12:0) + ATP -> ADP + H+ + 1,2-didodecanoyl-sn-glycerol 3-phosphate  (cytoplasm)
   Genes: Klebsiella_oxytoca_CAV1099__.RAST.CDS.3148

142. diacylglycerol kinase (n-C14:0), EC 2.7.1.107
   1,2-Diacyl-sn-glycerol (ditetradecanoyl, n-C14:0) + ATP -> ADP + H+ + 1,2-ditetradecanoyl-sn-glycerol 3-phosphate  (cytoplasm)
   Genes: Klebsiella_oxytoca_CAV1099__.RAST.CDS.3148

143. diacylglycerol kinase (n-C14:1), EC 2.7.1.107
   1,2-Diacyl-sn-glycerol (ditetradec-7-enoyl, n-C14:1) + ATP -> ADP + H+ + 1,2-ditetradec-7-enoyl-sn-glycerol 3-phosphate  (cytoplasm)
   Genes: Klebsiella_oxytoca_CAV1099__.RAST.CDS.3148

144. diacylglycerol kinase (n-C16:0), EC 2.7.1.107
   1,2-Diacyl-sn-glycerol (dihexadecanoyl, n-C16:0) + ATP -> ADP + H+ + 1,2-dihexadecanoyl-sn-glycerol 3-phosphate  (cytoplasm)
   Genes: Klebsiella_oxytoca_CAV1099__.RAST.CDS.3148

145. diacylglycerol kinase (n-C16:1), EC 2.7.1.107
   1,2-Diacyl-sn-glycerol (dihexadec-9-enoyl, n-C16:1) + ATP -> ADP + H+ + 1,2-dihexadec-9-enoyl-sn-glycerol 3-phosphate  (cytoplasm)
   Genes: Klebsiella_oxytoca_CAV1099__.RAST.CDS.3148

146. diacylglycerol kinase (n-C18:0), EC 2.7.1.107
   1,2-Diacyl-sn-glycerol (dioctadecanoyl, n-C18:0) + ATP -> ADP + H+ + 1,2-dioctadecanoyl-sn-glycerol 3-phosphate  (cytoplasm)
   Genes: Klebsiella_oxytoca_CAV1099__.RAST.CDS.3148

147. diacylglycerol kinase (n-C18:1), EC 2.7.1.107
   1,2-Diacyl-sn-glycerol (dioctadec-11-enoyl, n-C18:1) + ATP -> ADP + H+ + 1,2-dioctadec-11-enoyl-sn-glycerol 3-phosphate  (cytoplasm)
   Genes: Klebsiella_oxytoca_CAV1099__.RAST.CDS.3148

148. Glycerophosphodiester Phosphodiesterase (Glycerophosphocholine), EC 3.1.4.2, 3.1.4.46
   sn-Glycero-3-phosphocholine + H2O -> Choline + Glycerol 3-phosphate + H+  (cytoplasm)
   Genes: Klebsiella_oxytoca_CAV1099__.RAST.CDS.2416 or Klebsiella_oxytoca_CAV1099__.RAST.CDS.3880 or Klebsiella_oxytoca_CAV1099__.RAST.CDS.5342

149. anteisoheptadecanoyl-Diacylglycerol kinase, EC 2.7.1.107
   1,2-Dianteisoheptadecanoyl-sn-glycerol + ATP -> ADP + H+ + 1,2-dianteisoheptadecanoyl-sn-glycerol 3-phosphate (14-methyl-hexadecanoyl, anteiso-C17)  (cytoplasm)
   Genes: Klebsiella_oxytoca_CAV1099__.RAST.CDS.3148

150. anteisopentadecanoyl-Diacylglycerol kinase, EC 2.7.1.107
   1,2-Dianteisopentadecanoyl-sn-glycerol + ATP -> ADP + H+ + 1,2-dianteisopentadecanoyl-sn-glycerol 3-phosphate (12-methyl-tetradecanoyl, anteiso-C15)  (cytoplasm)
   Genes: Klebsiella_oxytoca_CAV1099__.RAST.CDS.3148

151. isoheptadecanoyl-Diacylglycerol kinase, EC 2.7.1.107
   1,2-Diisoheptadecanoyl-sn-glycerol + ATP -> ADP + H+ + 1,2-diisoheptadecanoyl-sn-glycerol 3-phosphate (15-methyl-hexadecanoyl, iso-C17)  (cytoplasm)
   Genes: Klebsiella_oxytoca_CAV1099__.RAST.CDS.3148

152. isohexadecanoyl-Diacylglycerol kinase, EC 2.7.1.107
   1,2-Diisohexadecanoyl-sn-glycerol + ATP -> ADP + H+ + 1,2-diisohexadecanoyl-sn-glycerol 3-phosphate (14-methyl-pentadecanoyl, iso-C16)  (cytoplasm)
   Genes: Klebsiella_oxytoca_CAV1099__.RAST.CDS.3148

153. isopentadecanoyl-Diacylglycerol kinase, EC 2.7.1.107
   1,2-Diisopentadecanoyl-sn-glycerol + ATP -> ADP + H+ + 1,2-diisopentadecanoyl-sn-glycerol 3-phosphate (13-methyl-tetradecanoyl, iso-C15)  (cytoplasm)
   Genes: Klebsiella_oxytoca_CAV1099__.RAST.CDS.3148

154. isotetradecanoyl-Diacylglycerol kinase, EC 2.7.1.107
   1,2-Diisotetradecanoyl-sn-glycerol + ATP -> ADP + H+ + 1,2-diisotetradecanoyl-sn-glycerol 3-phosphate (12-methyl-tridecanoyl, iso-C14)  (cytoplasm)
   Genes: Klebsiella_oxytoca_CAV1099__.RAST.CDS.3148

155. Lysophospholipase L1 (2-acylglycerophosphoethanolamine, n-C12:0), EC 3.1.1.5
   1-Acyl-sn-glycero-3-phosphoethanolamine (n-C12:0) + H2O -> laurate + sn-Glycero-3-phosphoethanolamine + H+  (cytoplasm)
   Genes: Klebsiella_oxytoca_CAV1099__.RAST.CDS.3262

156. Glycerophosphodiester phosphodiesterase (Glycerophosphoethanolamine), EC 3.1.4.46
   sn-Glycero-3-phosphoethanolamine + H2O -> Ethanolamine + Glycerol 3-phosphate + H+  (cytoplasm)
   Genes: Klebsiella_oxytoca_CAV1099__.RAST.CDS.2416 or Klebsiella_oxytoca_CAV1099__.RAST.CDS.3880 or Klebsiella_oxytoca_CAV1099__.RAST.CDS.5342

157. Lysophospholipase L1 (2-acylglycerophosphoethanolamine, n-C14:0), EC 3.1.1.5
   1-Acyl-sn-glycero-3-phosphoethanolamine (n-C14:0) + H2O -> sn-Glycero-3-phosphoethanolamine + H+ + tetradecanoate (n-C14:0)  (cytoplasm)
   Genes: Klebsiella_oxytoca_CAV1099__.RAST.CDS.3262

158. Lysophospholipase L1 (2-acylglycerophosphoethanolamine, n-C14:1), EC 3.1.1.5
   1-Acyl-sn-glycero-3-phosphoethanolamine (n-C14:1) + H2O -> sn-Glycero-3-phosphoethanolamine + H+ + tetradecenoate (n-C14:1)  (cytoplasm)
   Genes: Klebsiella_oxytoca_CAV1099__.RAST.CDS.3262

159. Lysophospholipase L1 (2-acylglycerophosphoethanolamine, n-C16:0), EC 3.1.1.5
   1-Acyl-sn-glycero-3-phosphoethanolamine (n-C16:0) + H2O -> sn-Glycero-3-phosphoethanolamine + H+ + Hexadecanoate (n-C16:0)  (cytoplasm)
   Genes: Klebsiella_oxytoca_CAV1099__.RAST.CDS.3262

160. Lysophospholipase L1 (2-acylglycerophosphoethanolamine, n-C16:1), EC 3.1.1.5
   1-Acyl-sn-glycero-3-phosphoethanolamine (n-C16:1) + H2O -> sn-Glycero-3-phosphoethanolamine + H+ + Hexadecenoate (n-C16:1)  (cytoplasm)
   Genes: Klebsiella_oxytoca_CAV1099__.RAST.CDS.3262

161. Lysophospholipase L1 (2-acylglycerophosphoethanolamine, n-C18:0), EC 3.1.1.5
   1-Acyl-sn-glycero-3-phosphoethanolamine (n-C18:0) + H2O -> sn-Glycero-3-phosphoethanolamine + H+ + octadecanoate (n-C18:0)  (cytoplasm)
   Genes: Klebsiella_oxytoca_CAV1099__.RAST.CDS.3262

162. Lysophospholipase L1 (2-acylglycerophosphoethanolamine, n-C18:1), EC 3.1.1.5
   1-Acyl-sn-glycero-3-phosphoethanolamine (n-C18:1) + H2O -> sn-Glycero-3-phosphoethanolamine + H+ + octadecenoate (n-C18:1)  (cytoplasm)
   Genes: Klebsiella_oxytoca_CAV1099__.RAST.CDS.3262

163. Lysophospholipase L1 (2-acylglycerophosphoglycerol, n-C12:0), EC 3.1.1.5
   1-Acyl-sn-glycero-3-phosphoglycerol (n-C12:0) + H2O -> laurate + Glycerophosphoglycerol + H+  (cytoplasm)
   Genes: Klebsiella_oxytoca_CAV1099__.RAST.CDS.3262

164. Glycerophosphodiester phosphodiesterase (Glycerophosphoglycerol), EC 3.1.4.46
   Glycerophosphoglycerol + H2O -> Glycerol 3-phosphate + Glycerol + H+  (cytoplasm)
   Genes: Klebsiella_oxytoca_CAV1099__.RAST.CDS.3880 or Klebsiella_oxytoca_CAV1099__.RAST.CDS.2416 or Klebsiella_oxytoca_CAV1099__.RAST.CDS.5342

165. Lysophospholipase L1 (2-acylglycerophosphoglycerol, n-C14:0), EC 3.1.1.5
   1-Acyl-sn-glycero-3-phosphoglycerol (n-C14:0) + H2O -> Glycerophosphoglycerol + H+ + tetradecanoate (n-C14:0)  (cytoplasm)
   Genes: Klebsiella_oxytoca_CAV1099__.RAST.CDS.3262

166. Lysophospholipase L1 (2-acylglycerophosphoglycerol, n-C14:1), EC 3.1.1.5
   1-Acyl-sn-glycero-3-phosphoglycerol (n-C14:1) + H2O -> Glycerophosphoglycerol + H+ + tetradecenoate (n-C14:1)  (cytoplasm)
   Genes: Klebsiella_oxytoca_CAV1099__.RAST.CDS.3262

167. Lysophospholipase L1 (2-acylglycerophosphoglycerol, n-C16:0), EC 3.1.1.5
   1-Acyl-sn-glycero-3-phosphoglycerol (n-C16:0) + H2O -> Glycerophosphoglycerol + H+ + Hexadecanoate (n-C16:0)  (cytoplasm)
   Genes: Klebsiella_oxytoca_CAV1099__.RAST.CDS.3262

168. Lysophospholipase L1 (2-acylglycerophosphoglycerol, n-C16:1), EC 3.1.1.5
   1-Acyl-sn-glycero-3-phosphoglycerol (n-C16:1) + H2O -> Glycerophosphoglycerol + H+ + Hexadecenoate (n-C16:1)  (cytoplasm)
   Genes: Klebsiella_oxytoca_CAV1099__.RAST.CDS.3262

169. Lysophospholipase L1 (2-acylglycerophosphoglycerol, n-C18:0), EC 3.1.1.5
   1-Acyl-sn-glycero-3-phosphoglycerol (n-C18:0) + H2O -> Glycerophosphoglycerol + H+ + octadecanoate (n-C18:0)  (cytoplasm)
   Genes: Klebsiella_oxytoca_CAV1099__.RAST.CDS.3262

170. Lysophospholipase L1 (2-acylglycerophosphoglycerol, n-C18:1), EC 3.1.1.5
   1-Acyl-sn-glycero-3-phosphoglycerol (n-C18:1) + H2O -> Glycerophosphoglycerol + H+ + octadecenoate (n-C18:1)  (cytoplasm)
   Genes: Klebsiella_oxytoca_CAV1099__.RAST.CDS.3262

171. Lysophospholipase L2 (2-acylglycerophosphotidate, n-C12:0), EC 3.1.1.5
   2-dodecanoyl-sn-glycerol 3-phosphate + H2O -> laurate + Glycerol 3-phosphate + 2 H+  (cytoplasm)
   Genes: Klebsiella_oxytoca_CAV1099__.RAST.CDS.3262

172. Lysophospholipase L2 (2-acylglycerophosphotidate, n-C14:0), EC 3.1.1.5
   2-tetradecanoyl-sn-glycerol 3-phosphate + H2O -> Glycerol 3-phosphate + 2 H+ + tetradecanoate (n-C14:0)  (cytoplasm)
   Genes: Klebsiella_oxytoca_CAV1099__.RAST.CDS.3262

173. Lysophospholipase L2 (2-acylglycerophosphotidate, n-C14:1), EC 3.1.1.5
   2-tetradec-7-enoyl-sn-glycerol 3-phosphate + H2O -> Glycerol 3-phosphate + 2 H+ + tetradecenoate (n-C14:1)  (cytoplasm)
   Genes: Klebsiella_oxytoca_CAV1099__.RAST.CDS.3262

174. Lysophospholipase L2 (2-acylglycerophosphotidate, n-C16:0), EC 3.1.1.5
   2-hexadecanoyl-sn-glycerol 3-phosphate + H2O -> Glycerol 3-phosphate + 2 H+ + Hexadecanoate (n-C16:0)  (cytoplasm)
   Genes: Klebsiella_oxytoca_CAV1099__.RAST.CDS.3262

175. Lysophospholipase L2 (2-acylglycerophosphotidate, n-C16:1), EC 3.1.1.5
   2-hexadec-9-enoyl-sn-glycerol 3-phosphate + H2O -> Glycerol 3-phosphate + 2 H+ + Hexadecenoate (n-C16:1)  (cytoplasm)
   Genes: Klebsiella_oxytoca_CAV1099__.RAST.CDS.3262

176. Lysophospholipase L2 (2-acylglycerophosphotidate, n-C18:0), EC 3.1.1.5
   2-octadecanoyl-sn-glycerol 3-phosphate + H2O -> Glycerol 3-phosphate + 2 H+ + octadecanoate (n-C18:0)  (cytoplasm)
   Genes: Klebsiella_oxytoca_CAV1099__.RAST.CDS.3262

177. Lysophospholipase L2 (2-acylglycerophosphotidate, n-C18:1), EC 3.1.1.5
   2-octadec-11-enoyl-sn-glycerol 3-phosphate + H2O -> Glycerol 3-phosphate + 2 H+ + octadecenoate (n-C18:1)  (cytoplasm)
   Genes: Klebsiella_oxytoca_CAV1099__.RAST.CDS.3262

178. Lysophospholipase L2 (2-acylglycerophosphoethanolamine, n-C12:0), EC 3.1.1.5
   2-Acyl-sn-glycero-3-phosphoethanolamine (n-C12:0) + H2O -> laurate + sn-Glycero-3-phosphoethanolamine + H+  (cytoplasm)
   Genes: Klebsiella_oxytoca_CAV1099__.RAST.CDS.3262

179. Lysophospholipase L2 (2-acylglycerophosphoethanolamine, n-C14:0), EC 3.1.1.5
   2-Acyl-sn-glycero-3-phosphoethanolamine (n-C14:0) + H2O -> sn-Glycero-3-phosphoethanolamine + H+ + tetradecanoate (n-C14:0)  (cytoplasm)
   Genes: Klebsiella_oxytoca_CAV1099__.RAST.CDS.3262

180. Lysophospholipase L2 (2-acylglycerophosphoethanolamine, n-C14:1), EC 3.1.1.5
   2-Acyl-sn-glycero-3-phosphoethanolamine (n-C14:1) + H2O -> sn-Glycero-3-phosphoethanolamine + H+ + tetradecenoate (n-C14:1)  (cytoplasm)
   Genes: Klebsiella_oxytoca_CAV1099__.RAST.CDS.3262

181. Lysophospholipase L2 (2-acylglycerophosphoethanolamine, n-C16:0), EC 3.1.1.5
   2-Acyl-sn-glycero-3-phosphoethanolamine (n-C16:0) + H2O -> sn-Glycero-3-phosphoethanolamine + H+ + Hexadecanoate (n-C16:0)  (cytoplasm)
   Genes: Klebsiella_oxytoca_CAV1099__.RAST.CDS.3262

182. Lysophospholipase L2 (2-acylglycerophosphoethanolamine, n-C16:1), EC 3.1.1.5
   2-Acyl-sn-glycero-3-phosphoethanolamine (n-C16:1) + H2O -> sn-Glycero-3-phosphoethanolamine + H+ + Hexadecenoate (n-C16:1)  (cytoplasm)
   Genes: Klebsiella_oxytoca_CAV1099__.RAST.CDS.3262

183. Lysophospholipase L2 (2-acylglycerophosphoethanolamine, n-C18:0), EC 3.1.1.5
   2-Acyl-sn-glycero-3-phosphoethanolamine (n-C18:0) + H2O -> sn-Glycero-3-phosphoethanolamine + H+ + octadecanoate (n-C18:0)  (cytoplasm)
   Genes: Klebsiella_oxytoca_CAV1099__.RAST.CDS.3262

184. Lysophospholipase L2 (2-acylglycerophosphoethanolamine, n-C18:1), EC 3.1.1.5
   2-Acyl-sn-glycero-3-phosphoethanolamine (n-C18:1) + H2O -> sn-Glycero-3-phosphoethanolamine + H+ + octadecenoate (n-C18:1)  (cytoplasm)
   Genes: Klebsiella_oxytoca_CAV1099__.RAST.CDS.3262

185. Lysophospholipase L2 (2-acylglycerophosphoglycerol, n-C12:0), EC 3.1.1.5
   2-Acyl-sn-glycero-3-phosphoglycerol (n-C12:0) + H2O -> laurate + Glycerophosphoglycerol + H+  (cytoplasm)
   Genes: Klebsiella_oxytoca_CAV1099__.RAST.CDS.3262

186. Lysophospholipase L2 (2-acylglycerophosphoglycerol, n-C14:0), EC 3.1.1.5
   2-Acyl-sn-glycero-3-phosphoglycerol (n-C14:0) + H2O -> Glycerophosphoglycerol + H+ + tetradecanoate (n-C14:0)  (cytoplasm)
   Genes: Klebsiella_oxytoca_CAV1099__.RAST.CDS.3262

187. Lysophospholipase L2 (2-acylglycerophosphoglycerol, n-C14:1), EC 3.1.1.5
   2-Acyl-sn-glycero-3-phosphoglycerol (n-C14:1) + H2O -> Glycerophosphoglycerol + H+ + tetradecenoate (n-C14:1)  (cytoplasm)
   Genes: Klebsiella_oxytoca_CAV1099__.RAST.CDS.3262

188. Lysophospholipase L2 (2-acylglycerophosphoglycerol, n-C16:0), EC 3.1.1.5
   2-Acyl-sn-glycero-3-phosphoglycerol (n-C16:0) + H2O -> Glycerophosphoglycerol + H+ + Hexadecanoate (n-C16:0)  (cytoplasm)
   Genes: Klebsiella_oxytoca_CAV1099__.RAST.CDS.3262

189. Lysophospholipase L2 (2-acylglycerophosphoglycerol, n-C16:1), EC 3.1.1.5
   2-Acyl-sn-glycero-3-phosphoglycerol (n-C16:1) + H2O -> Glycerophosphoglycerol + H+ + Hexadecenoate (n-C16:1)  (cytoplasm)
   Genes: Klebsiella_oxytoca_CAV1099__.RAST.CDS.3262

190. Lysophospholipase L2 (2-acylglycerophosphoglycerol, n-C18:0), EC 3.1.1.5
   2-Acyl-sn-glycero-3-phosphoglycerol (n-C18:0) + H2O -> Glycerophosphoglycerol + H+ + octadecanoate (n-C18:0)  (cytoplasm)
   Genes: Klebsiella_oxytoca_CAV1099__.RAST.CDS.3262

191. Lysophospholipase L2 (2-acylglycerophosphoglycerol, n-C18:1), EC 3.1.1.5
   2-Acyl-sn-glycero-3-phosphoglycerol (n-C18:1) + H2O -> Glycerophosphoglycerol + H+ + octadecenoate (n-C18:1)  (cytoplasm)
   Genes: Klebsiella_oxytoca_CAV1099__.RAST.CDS.3262

Subsystem: Glycerophospholipid metabolism